Adenosylcobalamin biosynthesis in Nitrospira defluvii

Class: Cofactor biosynthesis. Proteins placed by automatic annotation (unreviewed entries).

Sub-pathway: cob(II)yrinate a,c-diamide from sirohydrochlorin (anaerobic route)
Step 6 of 10: cobalt-precorrin-5B (C(1))-methyltransferase (EC 2.1.1.195). Genes: cbiD (NIDE2095, D8PF06)
  Co-precorrin-5B + S-adenosyl-L-methionine = Co-precorrin-6A + S-adenosyl-L-homocysteine [RHEA:26285]
Step 10 of 10: cobyrinate a,c-diamide synthase (glutamine-hydrolyzing) (EC 6.3.5.11). Genes: cobB (NIDE2105, D8PF16), cbiA (NIDE2670, D8PGI9)
  cob(II)yrinate + 2 L-glutamine + 2 ATP + 2 H2O = cob(II)yrinate a,c diamide + 2 L-glutamate + 2 ADP + 2 phosphate + 2 H(+) [RHEA:26289]

Sub-pathway: adenosylcobalamin from cob(II)yrinate a,c-diamide
Step 2 of 7: corrinoid adenosyltransferase (EC 2.5.1.17). Genes: cobO (NIDE2666, D8PGI5)
  2 cob(II)alamin + reduced [electron-transfer flavoprotein] + 2 ATP = 2 adenosylcob(III)alamin + 2 triphosphate + oxidized [electron-transfer flavoprotein] + 3 H(+) [RHEA:28671]
  2 cob(II)yrinate a,c diamide + reduced [electron-transfer flavoprotein] + 2 ATP = 2 adenosylcob(III)yrinate a,c-diamide + 2 triphosphate + oxidized [electron-transfer flavoprotein] + 3 H(+) [RHEA:11528]
Step 5 of 7: adenosylcobinamide-phosphate guanylyltransferase (EC 2.7.7.62); adenosylcobinamide kinase (EC 2.7.1.156). Genes: cobU (NIDE2665, D8PGI4)
  adenosylcob(III)inamide phosphate + GTP + H(+) = adenosylcob(III)inamide-GDP + diphosphate [RHEA:22712]
  adenosylcob(III)inamide + ATP = adenosylcob(III)inamide phosphate + ADP + H(+) [RHEA:15769]
  adenosylcob(III)inamide + GTP = adenosylcob(III)inamide phosphate + GDP + H(+) [RHEA:15765]
Step 7 of 7: adenosylcobinamide-GDP ribazoletransferase (EC 2.7.8.26). Genes: cobS (NIDE2663, D8PGI2)
  alpha-ribazole 5'-phosphate + adenosylcob(III)inamide-GDP = adenosylcob(III)alamin 5'-phosphate + GMP + H(+) [RHEA:23560]
  alpha-ribazole + adenosylcob(III)inamide-GDP = adenosylcob(III)alamin + GMP + H(+) [RHEA:16049]

Not placed at a step:
Member: threonine-phosphate decarboxylase (EC 4.1.1.81). Genes: cobD (NIDE2661, D8PGI0)
  O-phospho-L-threonine + H(+) = (R)-1-aminopropan-2-yl phosphate + CO2 [RHEA:11492]
Other members. Genes: cobH (NIDE2096, D8PF07), cobL (NIDE2097, D8PF08), cobI (NIDE2098, D8PF09), cobJ (NIDE2100, D8PF11), cobM (NIDE2102, D8PF13), cobQ (NIDE2659, D8PGH8), cbiB (NIDE2662, D8PGI1)
